# Phytohormone action > auxin > conjugation and degradation > SAM dependent carboxyl methyltransferase (IAMT1)

Organism: Beta vulgaris
Source: MapMan bin assignment (PLAZA 5.0)

Genes assigned to this bin (2):
- EL10Ac4g07686
- EL10Ac4g07688

Identifier: 11.2.3.3
Parent bin: Phytohormone action > auxin > conjugation and degradation
